Organism: Leptospira fainei serovar Hurstbridge str. BUT 6. Proteins placed by automatic annotation (unreviewed entries).

Sub-pathway: heme O from protoheme
Step 1 of 1: heme o synthase (EC 2.5.1.141). Genes: cyoE (LEP1GSC058_3586, S3UW25)
  heme b + (2E,6E)-farnesyl diphosphate + H2O = Fe(II)-heme o + diphosphate [RHEA:28070]

Pathway: heme O biosynthesis (porphyrin-containing compound metabolism) in Leptospira fainei serovar Hurstbridge str. BUT 6.
